A KEGG organism pathway
Organism: Oxyura jamaicensis (ruddy duck) (Eukaryotes > Animals > Birds > Anseriformes)
Derived from the reference map by orthology, which does not show that the pathway is active here.
Only part of this genome's gene assignments is listed here.

Reaction sequence 1 (genes listed for only part of it)
Step 1: Cholesterol => 20alpha-Hydroxycholesterol. Cholesterol + Oxygen + 2 H+ + 2 Reduced adrenal ferredoxin <=> 20alpha-Hydroxycholesterol + H2O + 2 Oxidized adrenal ferredoxin (R01454, EC 1.14.15.6). Catalysed by cholesterol monooxygenase (side-chain-cleaving): 118171891.
Step 2: 20alpha-Hydroxycholesterol => 20alpha,22beta-Dihydroxycholesterol. 20alpha-Hydroxycholesterol + Oxygen + 2 Reduced adrenal ferredoxin + 2 H+ <=> 20alpha,22beta-Dihydroxycholesterol + H2O + 2 Oxidized adrenal ferredoxin (R04854, EC 1.14.15.6). Catalysed by cholesterol monooxygenase (side-chain-cleaving): 118171891.
Step 3: From the substrate of step 1: Cholesterol => 22(R)-Hydroxycholesterol. Cholesterol + Oxygen + 2 Reduced adrenal ferredoxin + 2 H+ <=> 22(R)-Hydroxycholesterol + H2O + 2 Oxidized adrenal ferredoxin (R02723, EC 1.14.15.6). Catalysed by cholesterol monooxygenase (side-chain-cleaving): 118171891.
Step 4: 22(R)-Hydroxycholesterol => 20alpha,22beta-Dihydroxycholesterol. 22(R)-Hydroxycholesterol + Oxygen + 2 Reduced adrenal ferredoxin + 2 H+ <=> 20alpha,22beta-Dihydroxycholesterol + H2O + 2 Oxidized adrenal ferredoxin (R04855, EC 1.14.15.6). Catalysed by cholesterol monooxygenase (side-chain-cleaving): 118171891.
Step 5: 20alpha,22beta-Dihydroxycholesterol => Pregnenolone. 20alpha,22beta-Dihydroxycholesterol + Oxygen + 2 Reduced adrenal ferredoxin + 2 H+ <=> 4-Methylpentanal + Pregnenolone + 2 H2O + 2 Oxidized adrenal ferredoxin (R03933, EC 1.14.15.6). Catalysed by cholesterol monooxygenase (side-chain-cleaving): 118171891.
Step 6: Pregnenolone <=> Progesterone. Reaction R02216.

Further reactions
- Androsterone => Androstan-3alpha,17beta-diol. Androstan-3alpha,17beta-diol + NAD+ <=> Androsterone + NADH + H+ (R13039, EC 1.1.1.-). Catalysed by hydroxysteroid 17beta dehydrogenase 11: 118157225.
- Androstenedione <=> Testosterone. Testosterone + NAD+ <=> Androstenedione + NADH + H+ (R01836, EC 1.1.1.239). Catalysed by 17beta-estradiol 17-dehydrogenase / 3alpha(17beta)-hydroxysteroid dehydrogenase (NAD+): HSD17B2 (118172871).
- Testosterone => Dihydrotestosterone. Dihydrotestosterone + NADP+ <=> Testosterone + NADPH + H+ (R02497, EC 1.3.1.22). Catalysed by 3-oxo-5-alpha-steroid 4-dehydrogenase 2: SRD5A2 (118164834); 3-oxo-5-alpha-steroid 4-dehydrogenase 3 / polyprenol reductase: SRD5A3 (118166940).
- Cortisol => Cortisone. Cortisol + NADP+ <=> Cortisone + NADPH + H+ (R02836, EC 1.1.1.146). Catalysed by corticosteroid 11-beta-dehydrogenase isozyme 1: HSD11B1 (118178399).
- 11-Deoxycorticosterone => 5alpha-Dihydrodeoxycorticosterone. 11-Deoxycorticosterone + NADPH + H+ <=> 5alpha-Dihydrodeoxycorticosterone + NADP+ (R08954, EC 1.3.1.22). Catalysed by 3-oxo-5-alpha-steroid 4-dehydrogenase 2: SRD5A2; 3-oxo-5-alpha-steroid 4-dehydrogenase 3 / polyprenol reductase: SRD5A3.
- Pregnenolone => 3beta-Hydroxypregn-5-en-20-one sulfate. Pregnenolone + Sulfate <=> 3beta-Hydroxypregn-5-en-20-one sulfate + H2O (R08942, EC 3.1.6.2). Catalysed by steryl-sulfatase: STS (118179221).
- Pregnenolone => 7alpha-Hydroxypregnenolone. Pregnenolone + NADPH + H+ + Oxygen <=> 7alpha-Hydroxypregnenolone + NADP+ + H2O (R08943, EC 1.14.14.29). Catalysed by 25/26-hydroxycholesterol 7alpha-hydroxylase: 118161776.
- Pregnenolone => 3beta-Hydroxypregn-5-en-20-one sulfate. Pregnenolone + 3'-Phosphoadenylyl sulfate <=> 3beta-Hydroxypregn-5-en-20-one sulfate + Adenosine 3',5'-bisphosphate (R08978, EC 2.8.2.2). Catalysed by alcohol sulfotransferase: 118155491.
- 11beta-Hydroxyandrost-4-ene-3,17-dione => Adrenosterone. 11beta-Hydroxyandrost-4-ene-3,17-dione + NADP+ <=> Adrenosterone + NADPH + H+ (R04758, EC 1.1.1.146). Catalysed by corticosteroid 11-beta-dehydrogenase isozyme 1: HSD11B1.
- 11beta-Hydroxyandrost-4-ene-3,17-dione => 11beta,17beta-Dihydroxy-4-androsten-3-one. 11beta,17beta-Dihydroxy-4-androsten-3-one + NAD+ <=> 11beta-Hydroxyandrost-4-ene-3,17-dione + NADH + H+ (R08945, EC 1.1.1.62). Catalysed by 17beta-estradiol 17-dehydrogenase: HSD17B1 (118178722); 17beta-estradiol 17-dehydrogenase / very-long-chain 3-oxoacyl-CoA reductase: HSD17B12 (118167850); 17beta-estradiol 17-dehydrogenase / 3alpha(17beta)-hydroxysteroid dehydrogenase (NAD+): HSD17B2.
- 11beta-Hydroxyandrost-4-ene-3,17-dione => 11beta,17beta-Dihydroxy-4-androsten-3-one. 11beta,17beta-Dihydroxy-4-androsten-3-one + NADP+ <=> 11beta-Hydroxyandrost-4-ene-3,17-dione + NADPH + H+ (R08980, EC 1.1.1.62). Catalysed by 17beta-estradiol 17-dehydrogenase: HSD17B1; 17beta-estradiol 17-dehydrogenase / very-long-chain 3-oxoacyl-CoA reductase: HSD17B12; 17beta-estradiol 17-dehydrogenase / 3alpha(17beta)-hydroxysteroid dehydrogenase (NAD+): HSD17B2.
- Etiocholanolone => Etiocholan-3alpha-ol-17-one 3-glucuronide. Etiocholanolone + UDP-glucuronate <=> Etiocholan-3alpha-ol-17-one 3-glucuronide + UDP (R04352, EC 2.4.1.17). Catalysed by glucuronosyltransferase: 118169554.
- Androstenedione => 5alpha-Androstane-3,17-dione. 5alpha-Androstane-3,17-dione + NADP+ <=> Androstenedione + NADPH + H+ (R10242, EC 1.3.1.22). Catalysed by 3-oxo-5-alpha-steroid 4-dehydrogenase 2: SRD5A2; 3-oxo-5-alpha-steroid 4-dehydrogenase 3 / polyprenol reductase: SRD5A3.
- Androsterone => Androsterone glucuronide. Androsterone + UDP-glucuronate <=> Androsterone glucuronide + UDP (R02478, EC 2.4.1.17). Catalysed by glucuronosyltransferase: 118169554.
- Cholesterol => Cholesterol sulfate. Cholesterol + Sulfate <=> Cholesterol sulfate + H2O (R08941, EC 3.1.6.2). Catalysed by steryl-sulfatase: STS.
- Cholesterol => Cholesterol sulfate. Cholesterol + 3'-Phosphoadenylyl sulfate <=> Cholesterol sulfate + Adenosine 3',5'-bisphosphate (R08977, EC 2.8.2.2). Catalysed by alcohol sulfotransferase: 118155491.
- 17alpha,20alpha-Dihydroxycholesterol => 4-Methylpentanal + 17alpha-Hydroxypregnenolone. 17alpha,20alpha-Dihydroxycholesterol + 2 Oxygen + 4 H+ + 4 Reduced adrenal ferredoxin <=> 17alpha-Hydroxypregnenolone + 4-Methylpentanal + 3 H2O + 4 Oxidized adrenal ferredoxin (R04676, EC 1.14.15.6). Catalysed by cholesterol monooxygenase (side-chain-cleaving): 118171891.
- Progesterone => 5alpha-Pregnane-3,20-dione. 5alpha-Pregnane-3,20-dione + NADP+ <=> Progesterone + NADPH + H+ (R02208, EC 1.3.1.22). Catalysed by 3-oxo-5-alpha-steroid 4-dehydrogenase 2: SRD5A2; 3-oxo-5-alpha-steroid 4-dehydrogenase 3 / polyprenol reductase: SRD5A3.
- Corticosterone => 11-Dehydrocorticosterone. Corticosterone + NADP+ <=> 11-Dehydrocorticosterone + NADPH + H+ (R03848, EC 1.1.1.146). Catalysed by corticosteroid 11-beta-dehydrogenase isozyme 1: HSD11B1.
- Dehydroepiandrosterone => Dehydroepiandrosterone sulfate. 3'-Phosphoadenylyl sulfate + Dehydroepiandrosterone <=> Adenosine 3',5'-bisphosphate + Dehydroepiandrosterone sulfate (R03405, EC 2.8.2.2). Catalysed by alcohol sulfotransferase: 118155491.
- Dehydroepiandrosterone sulfate => Dehydroepiandrosterone. Dehydroepiandrosterone sulfate + H2O <=> Dehydroepiandrosterone + Sulfate (R03404, EC 3.1.6.2). Catalysed by steryl-sulfatase: STS.
- Estradiol-17beta <=> Estrone. Estradiol-17beta + NAD+ <=> Estrone + NADH + H+ (R02352, EC 1.1.1.62). Catalysed by 17beta-estradiol 17-dehydrogenase: HSD17B1; 17beta-estradiol 17-dehydrogenase / very-long-chain 3-oxoacyl-CoA reductase: HSD17B12; 17beta-estradiol 17-dehydrogenase / 3alpha(17beta)-hydroxysteroid dehydrogenase (NAD+): HSD17B2.
- 2-Hydroxyestrone => 2-Methoxyestrone. 2-Hydroxyestrone + S-Adenosyl-L-methionine <=> 2-Methoxyestrone + S-Adenosyl-L-homocysteine (R04762, EC 2.1.1.6). Catalysed by catechol O-methyltransferase: 118159698, COMT (118174723).
- 2-Methoxyestrone => 2-Methoxyestrone 3-glucuronide. 2-Methoxyestrone + UDP-glucuronate <=> 2-Methoxyestrone 3-glucuronide + UDP (R04353, EC 2.4.1.17). Catalysed by glucuronosyltransferase: 118169554.
- Estrone => Estrone glucuronide. Estrone + UDP-glucuronate <=> Estrone glucuronide + UDP (R02358, EC 2.4.1.17). Catalysed by glucuronosyltransferase: 118169554.
- Estradiol-17beta <=> Estrone. Estradiol-17beta + NADP+ <=> Estrone + NADPH + H+ (R02353, EC 1.1.1.62). Catalysed by 17beta-estradiol 17-dehydrogenase: HSD17B1; 17beta-estradiol 17-dehydrogenase / very-long-chain 3-oxoacyl-CoA reductase: HSD17B12; 17beta-estradiol 17-dehydrogenase / 3alpha(17beta)-hydroxysteroid dehydrogenase (NAD+): HSD17B2.
- Estradiol-17beta => 2-Hydroxyestradiol. Estradiol-17beta + H+ + Oxygen + NADH <=> 2-Hydroxyestradiol + NAD+ + H2O (R03088, EC 1.14.14.1). Catalysed by cytochrome P450 family 1 subfamily B1: 118164603.
- 2-Hydroxyestradiol => 2-Methoxy-17beta-estradiol. 2-Hydroxyestradiol + S-Adenosyl-L-methionine <=> 2-Methoxy-17beta-estradiol + S-Adenosyl-L-homocysteine (R04764, EC 2.1.1.6). Catalysed by catechol O-methyltransferase: 118159698, COMT.
- 2-Methoxy-17beta-estradiol => 2-Methoxy-estradiol-17beta 3-glucuronide. 2-Methoxy-17beta-estradiol + UDP-glucuronate <=> 2-Methoxy-estradiol-17beta 3-glucuronide + UDP (R04354, EC 2.4.1.17). Catalysed by glucuronosyltransferase: 118169554.
- Estriol <=> 16alpha-Hydroxyestrone. Estriol + NAD+ <=> 16alpha-Hydroxyestrone + NADH + H+ (R04681, EC 1.1.1.62). Catalysed by 17beta-estradiol 17-dehydrogenase: HSD17B1; 17beta-estradiol 17-dehydrogenase / very-long-chain 3-oxoacyl-CoA reductase: HSD17B12; 17beta-estradiol 17-dehydrogenase / 3alpha(17beta)-hydroxysteroid dehydrogenase (NAD+): HSD17B2.
- Estriol <=> 16alpha-Hydroxyestrone. Estriol + NADP+ <=> 16alpha-Hydroxyestrone + NADPH + H+ (R04682, EC 1.1.1.62). Catalysed by 17beta-estradiol 17-dehydrogenase: HSD17B1; 17beta-estradiol 17-dehydrogenase / very-long-chain 3-oxoacyl-CoA reductase: HSD17B12; 17beta-estradiol 17-dehydrogenase / 3alpha(17beta)-hydroxysteroid dehydrogenase (NAD+): HSD17B2.
- Estriol => 16-Glucuronide-estriol. UDP-glucuronate + Estriol <=> UDP + 16-Glucuronide-estriol (R04683, EC 2.4.1.17). Catalysed by glucuronosyltransferase: 118169554.
- Estradiol-17beta => 2-Hydroxyestradiol. Estradiol-17beta + H+ + Oxygen + NADPH <=> 2-Hydroxyestradiol + NADP+ + H2O (R03090, EC 1.14.14.1). Catalysed by cytochrome P450 family 1 subfamily B1: 118164603.
- Estradiol-17beta => Estradiol-17beta 3-glucuronide. Estradiol-17beta + UDP-glucuronate <=> Estradiol-17beta 3-glucuronide + UDP (R03091, EC 2.4.1.17). Catalysed by glucuronosyltransferase: 118169554.
- Testosterone => Testosterone glucuronide. Testosterone + UDP-glucuronate <=> Testosterone glucuronide + UDP (R02502, EC 2.4.1.17). Catalysed by glucuronosyltransferase: 118169554.
- Dehydroepiandrosterone <=> 16alpha-Hydroxydehydroepiandrosterone. Dehydroepiandrosterone + H+ + Oxygen + NADPH <=> 16alpha-Hydroxydehydroepiandrosterone + NADP+ + H2O (R03408, EC 1.14.14.1). Catalysed by cytochrome P450 family 2 subfamily C: 118176034.
- Dehydroepiandrosterone => 7alpha-Hydroxydehydroepiandrosterone. Dehydroepiandrosterone + Oxygen + [Reduced NADPH---hemoprotein reductase] <=> 7alpha-Hydroxydehydroepiandrosterone + [Oxidized NADPH---hemoprotein reductase] + H2O (R08961, EC 1.14.14.23). Catalysed by cholesterol 7alpha-monooxygenase: 118161196.
- Tetrahydrocorticosterone => 3alpha,21-Dihydroxy-5beta-pregnane-11,20-dione. Tetrahydrocorticosterone + NADP+ <=> 3alpha,21-Dihydroxy-5beta-pregnane-11,20-dione + NADPH + H+ (R04840, EC 1.1.1.146). Catalysed by corticosteroid 11-beta-dehydrogenase isozyme 1: HSD11B1.

Other genes on the map
- DHRS11 (118176275): 17beta-estradiol 17-dehydrogenase / 3beta-hydroxysteroid 3-dehydrogenase [K22970; EC 1.1.1.62, 1.1.1.270]

The pathway described above: Steroid hormone biosynthesis - Oxyura jamaicensis (ruddy duck)
KEGG pathway oja00140
Class: Metabolism > Lipid metabolism

Modules complete in this genome
- C19-Steroid hormone biosynthesis, pregnenolone => testosterone => dihydrotestosterone (M00976)
